MapMan bin: Protein biosynthesis > ribosome biogenesis > large ribosomal subunit (LSU) > LSU proteome > component RPL32
Species: Salvia bowleyana
Database: MapMan bin assignment (PLAZA 5.0)
Identifier: 17.1.2.1.33
Parent bin: Protein biosynthesis > ribosome biogenesis > large ribosomal subunit (LSU) > LSU proteome

Genes assigned to this bin (2):
- SalBow8G0655
- SalBow3G2572
